One subsystem of EMBL GEMs Paenibacillus macerans 8244, a genome-scale metabolic model of Paenibacillus macerans 8244: 12 reactions and 17 genes.
The model file names no subsystems; reactions are grouped by the subsystem or pathway that their identifiers have in BiGG, VMH, KEGG or MetaCyc, so a group may be only a fragment of its pathway.

1. Aspartate kinase, EC 2.7.2.4
   L-Aspartate + ATP <-> 4-Phospho-L-aspartate + ADP  (cytosol)
   Genes: DYE26_RS01865 or dapG

2. Homoserine dehydrogenase (NADPH), EC 1.1.1.3
   L-Homoserine + NADP+ <-> L-Aspartate 4-semialdehyde + H+ + NADPH  (cytosol)
   Genes: DYE26_RS31015

3. Dihydrodipicolinate synthase
   L-Aspartate 4-semialdehyde + Pyruvate -> 2,3-Dihydrodipicolinate + H+ + 2 H2O  (cytosol)
   Genes: DYE26_RS05530 or dapA or dapA

4. Dihydrodipicolinate reductase (NADPH), EC 1.3.1.26
   2,3-Dihydrodipicolinate + H+ + NADPH -> NADP+ + 2,3,4,5-Tetrahydrodipicolinate  (cytosol)
   Genes: dapB

5. Tetrahydrodipicolinate succinylase, EC 2.3.1.117
   H2O + Succinyl-CoA + 2,3,4,5-Tetrahydrodipicolinate -> CoA + N-Succinyl-2-L-amino-6-oxoheptanedioate  (cytosol)
   Genes: DYE26_RS22315

6. Succinyldiaminopimelate transaminase, EC 2.6.1.17
   2-Oxoglutarate + N-Succinyl-LL-2,6-diaminoheptanedioate <-> L-Glutamate + N-Succinyl-2-L-amino-6-oxoheptanedioate  (cytosol)
   Genes: DYE26_RS25425 or DYE26_RS19755

7. Homoserine kinase, EC 2.7.1.39
   ATP + L-Homoserine -> ADP + H+ + O-Phospho-L-homoserine  (cytosol)
   Genes: thrB

8. Threonine synthase, EC 4.2.3.1
   H2O + O-Phospho-L-homoserine -> Phosphate + L-Threonine  (cytosol)
   Genes: thrC or DYE26_RS05000

9. Succinyl-diaminopimelate desuccinylase, EC 3.5.1.18
   H2O + N-Succinyl-LL-2,6-diaminoheptanedioate -> LL-2,6-Diaminoheptanedioate + Succinate  (cytosol)
   Genes: DYE26_RS03520

10. Diaminopimelate epimerase, EC 5.1.1.7
   LL-2,6-Diaminoheptanedioate <-> Meso-2,6-Diaminoheptanedioate  (cytosol)
   Genes: dapF

11. Diaminopimelate decarboxylase, EC 4.1.1.20
   Meso-2,6-Diaminoheptanedioate + H+ -> CO2 + L-Lysine  (cytosol)
   Genes: lysA or DYE26_RS05610

12. Lysine decarboxylase, EC 4.1.1.18
   H+ + L-Lysine -> 1,5-Diaminopentane + CO2  (cytosol)
   Genes: DYE26_RS23000

Subsystem: Threonine and Lysine Metabolism